UDP-alpha-D-glucuronate biosynthesis in Rosa chinensis

Class: Nucleotide-sugar biosynthesis. Proteins placed by automatic annotation (unreviewed entries).

Sub-pathway: UDP-alpha-D-glucuronate from UDP-alpha-D-glucose
Step 1 of 1: UDP-glucose 6-dehydrogenase (EC 1.1.1.22). Genes: RchiOBHm_Chr7g0182711 (A0A2P6P303), RchiOBHm_Chr5g0001321 (A0A2P6Q279), RchiOBHm_Chr4g0438621 (A0A2P6R2M1), RchiOBHm_Chr1g0340961 (A0A2P6SDL8)
  UDP-alpha-D-glucose + 2 NAD(+) + H2O = UDP-alpha-D-glucuronate + 2 NADH + 3 H(+) [RHEA:23596]
